AGORA2 Bacteroides rodentium JCM 16496: Peptide metabolism
Organism: Bacteroides rodentium JCM 16496
18 reactions and 5 genes.

- L-alanyl-L-aspartate + H2O <=> L-alanine + L-aspartate in the cytosol. Hydrolysis of L-alanyl-L-aspartate (EC 3.4.11.23), encoded by (Bacteroides_rodentium_JCM_16496__.RAST.CDS.1106 or Bacteroides_rodentium_JCM_16496__.RAST.CDS.933) or (Bacteroides_rodentium_JCM_16496__.RAST.CDS.3943 or Bacteroides_rodentium_JCM_16496__.RAST.CDS.2087 or Bacteroides_rodentium_JCM_16496__.RAST.CDS.2088).
- L-alanyl-L-glutamine + H2O <=> L-alanine + L-glutamine in the cytosol. Hydrolysis of L-alanyl-L-glutamine (EC 3.4.11.23), encoded by (Bacteroides_rodentium_JCM_16496__.RAST.CDS.933 or Bacteroides_rodentium_JCM_16496__.RAST.CDS.1106) or (Bacteroides_rodentium_JCM_16496__.RAST.CDS.2088 or Bacteroides_rodentium_JCM_16496__.RAST.CDS.2087 or Bacteroides_rodentium_JCM_16496__.RAST.CDS.3943).
- L-alanyl-L-glutamate + H2O <=> L-alanine + L-glutamate in the cytosol. Hydrolysis of L-alanyl-L-glutamate (EC 3.4.11.23), encoded by (Bacteroides_rodentium_JCM_16496__.RAST.CDS.933 or Bacteroides_rodentium_JCM_16496__.RAST.CDS.1106) or (Bacteroides_rodentium_JCM_16496__.RAST.CDS.2088 or Bacteroides_rodentium_JCM_16496__.RAST.CDS.2087 or Bacteroides_rodentium_JCM_16496__.RAST.CDS.3943).
- L-alanylglycine + H2O <=> L-alanine + Glycine in the cytosol. Hydrolysis of L-alanylglycine (EC 3.4.11.23), encoded by (Bacteroides_rodentium_JCM_16496__.RAST.CDS.1106 or Bacteroides_rodentium_JCM_16496__.RAST.CDS.933) or (Bacteroides_rodentium_JCM_16496__.RAST.CDS.3943 or Bacteroides_rodentium_JCM_16496__.RAST.CDS.2087 or Bacteroides_rodentium_JCM_16496__.RAST.CDS.2088).
- L-alanyl-L-histidine + H2O <=> L-alanine + L-histidine in the cytosol. Hydrolysis of L-alanyl-L-histidine (EC 3.4.11.23), encoded by (Bacteroides_rodentium_JCM_16496__.RAST.CDS.933 or Bacteroides_rodentium_JCM_16496__.RAST.CDS.1106) or (Bacteroides_rodentium_JCM_16496__.RAST.CDS.2088 or Bacteroides_rodentium_JCM_16496__.RAST.CDS.2087 or Bacteroides_rodentium_JCM_16496__.RAST.CDS.3943).
- L-alanyl-L-leucine + H2O <=> L-alanine + L-leucine in the cytosol. Hydrolysis of L-alanyl-L-leucine (EC 3.4.11.23), encoded by (Bacteroides_rodentium_JCM_16496__.RAST.CDS.933 or Bacteroides_rodentium_JCM_16496__.RAST.CDS.1106) or (Bacteroides_rodentium_JCM_16496__.RAST.CDS.3943 or Bacteroides_rodentium_JCM_16496__.RAST.CDS.2087 or Bacteroides_rodentium_JCM_16496__.RAST.CDS.2088).
- L-alanyl-L-threonine + H2O <=> L-alanine + L-threonine in the cytosol. Hydrolysis of L-alanyl-L-threonine (EC 3.4.11.23), encoded by (Bacteroides_rodentium_JCM_16496__.RAST.CDS.933 or Bacteroides_rodentium_JCM_16496__.RAST.CDS.1106) or (Bacteroides_rodentium_JCM_16496__.RAST.CDS.2088 or Bacteroides_rodentium_JCM_16496__.RAST.CDS.2087 or Bacteroides_rodentium_JCM_16496__.RAST.CDS.3943).
- H2O + L-methionyl-L-alanine <=> L-alanine + L-methionine in the cytosol. Hydrolysis of L-methionyl-L-alanine (EC 3.4.11.23), encoded by (Bacteroides_rodentium_JCM_16496__.RAST.CDS.1106 or Bacteroides_rodentium_JCM_16496__.RAST.CDS.933) or (Bacteroides_rodentium_JCM_16496__.RAST.CDS.2087 or Bacteroides_rodentium_JCM_16496__.RAST.CDS.2088 or Bacteroides_rodentium_JCM_16496__.RAST.CDS.3943).
- Glycyl-L-methionine + H2O <=> Glycine + L-methionine in the cytosol. Hydrolysis of Glycyl-L-methionine (EC 3.4.11.23), encoded by (Bacteroides_rodentium_JCM_16496__.RAST.CDS.933 or Bacteroides_rodentium_JCM_16496__.RAST.CDS.1106) or (Bacteroides_rodentium_JCM_16496__.RAST.CDS.3943 or Bacteroides_rodentium_JCM_16496__.RAST.CDS.2088 or Bacteroides_rodentium_JCM_16496__.RAST.CDS.2087).
- Glycyl-L-asparagine + H2O <=> L-asparagine + Glycine in the cytosol. Hydrolysis of Glycyl-L-asparagine (EC 3.4.11.23), encoded by (Bacteroides_rodentium_JCM_16496__.RAST.CDS.933 or Bacteroides_rodentium_JCM_16496__.RAST.CDS.1106) or (Bacteroides_rodentium_JCM_16496__.RAST.CDS.2087 or Bacteroides_rodentium_JCM_16496__.RAST.CDS.2088 or Bacteroides_rodentium_JCM_16496__.RAST.CDS.3943).
- Glycyl-L-aspartate + H2O <=> L-aspartate + Glycine in the cytosol. Hydrolysis of Glycyl-L-aspartate (EC 3.4.11.23), encoded by (Bacteroides_rodentium_JCM_16496__.RAST.CDS.933 or Bacteroides_rodentium_JCM_16496__.RAST.CDS.1106) or (Bacteroides_rodentium_JCM_16496__.RAST.CDS.2088 or Bacteroides_rodentium_JCM_16496__.RAST.CDS.2087 or Bacteroides_rodentium_JCM_16496__.RAST.CDS.3943).
- Glycyl-L-glutamine + H2O <=> L-glutamine + Glycine in the cytosol. Hydrolysis of Glycyl-L-glutamine (EC 3.4.11.23), encoded by (Bacteroides_rodentium_JCM_16496__.RAST.CDS.1106 or Bacteroides_rodentium_JCM_16496__.RAST.CDS.933) or (Bacteroides_rodentium_JCM_16496__.RAST.CDS.3943 or Bacteroides_rodentium_JCM_16496__.RAST.CDS.2088 or Bacteroides_rodentium_JCM_16496__.RAST.CDS.2087).
- Glycyl-L-glutamate + H2O <=> L-glutamate + Glycine in the cytosol. Hydrolysis of Glycyl-L-glutamate (EC 3.4.11.23), encoded by (Bacteroides_rodentium_JCM_16496__.RAST.CDS.1106 or Bacteroides_rodentium_JCM_16496__.RAST.CDS.933) or (Bacteroides_rodentium_JCM_16496__.RAST.CDS.3943 or Bacteroides_rodentium_JCM_16496__.RAST.CDS.2087 or Bacteroides_rodentium_JCM_16496__.RAST.CDS.2088).
- Glycylleucine + H2O <=> Glycine + L-leucine in the cytosol. Hydrolysis of Glycylleucine (EC 3.4.11.2), encoded by (Bacteroides_rodentium_JCM_16496__.RAST.CDS.933 or Bacteroides_rodentium_JCM_16496__.RAST.CDS.1106) or (Bacteroides_rodentium_JCM_16496__.RAST.CDS.3943 or Bacteroides_rodentium_JCM_16496__.RAST.CDS.2087 or Bacteroides_rodentium_JCM_16496__.RAST.CDS.2088).
- Glycylphenylalanine + H2O <=> Glycine + L-phenylalanine in the cytosol. Hydrolysis of Glycylphenylalanine (EC 3.4.11.2), encoded by (Bacteroides_rodentium_JCM_16496__.RAST.CDS.933 or Bacteroides_rodentium_JCM_16496__.RAST.CDS.1106) or (Bacteroides_rodentium_JCM_16496__.RAST.CDS.3943 or Bacteroides_rodentium_JCM_16496__.RAST.CDS.2088 or Bacteroides_rodentium_JCM_16496__.RAST.CDS.2087).
- Glycylproline + H2O <=> Glycine + L-proline in the cytosol. Hydrolysis of Prolylglycine (EC 3.4.13.18), encoded by (Bacteroides_rodentium_JCM_16496__.RAST.CDS.1106 or Bacteroides_rodentium_JCM_16496__.RAST.CDS.933) or (Bacteroides_rodentium_JCM_16496__.RAST.CDS.2087 or Bacteroides_rodentium_JCM_16496__.RAST.CDS.2088 or Bacteroides_rodentium_JCM_16496__.RAST.CDS.3943).
- Glycyl-L-tyrosine + H2O <=> Glycine + L-tyrosine in the cytosol. Hydrolysis of Glycyl-L-tyrosine (EC 3.4.11.23), encoded by (Bacteroides_rodentium_JCM_16496__.RAST.CDS.933 or Bacteroides_rodentium_JCM_16496__.RAST.CDS.1106) or (Bacteroides_rodentium_JCM_16496__.RAST.CDS.2088 or Bacteroides_rodentium_JCM_16496__.RAST.CDS.2087 or Bacteroides_rodentium_JCM_16496__.RAST.CDS.3943).
- Gly-Cys + H2O => L-cysteine + Glycine in the cytosol. Gly-Cys aminopeptidase, encoded by (Bacteroides_rodentium_JCM_16496__.RAST.CDS.933 or Bacteroides_rodentium_JCM_16496__.RAST.CDS.1106) or (Bacteroides_rodentium_JCM_16496__.RAST.CDS.2088 or Bacteroides_rodentium_JCM_16496__.RAST.CDS.2087 or Bacteroides_rodentium_JCM_16496__.RAST.CDS.3943).